One subsystem of EMBL GEMs Thermobrachium celere DSM 8682, a genome-scale metabolic model of Thermobrachium celere DSM 8682: 5 reactions and 4 genes.
The model file names no subsystems; reactions are grouped by the subsystem or pathway that their identifiers have in BiGG, VMH, KEGG or MetaCyc, so a group may be only a fragment of its pathway.

1. Malic enzyme (NAD), EC 1.1.1.39
   L-Malate + Nicotinamide adenine dinucleotide -> CO2 + Nicotinamide adenine dinucleotide - reduced + Pyruvate  (cytosol)
   Genes: WP_018664206.1

2. Malic enzyme (NADP), EC 1.1.1.40
   L-Malate + Nicotinamide adenine dinucleotide phosphate -> CO2 + Nicotinamide adenine dinucleotide phosphate - reduced + Pyruvate  (cytosol)
   Genes: WP_018664206.1

3. Inorganic diphosphatase, EC 3.6.1.1
   H2O + Diphosphate -> H+ + 2 Phosphate  (cytosol)
   Genes: WP_018661989.1 or WP_018662000.1

4. Inorganic triphosphatase, EC 3.6.1.25
   H2O + Inorganic triphosphate -> H+ + Phosphate + Diphosphate  (cytosol)
   Genes: WP_018662000.1

5. Phosphoenolpyruvate carboxykinase, EC 4.1.1.49
   ATP + Oxaloacetate -> ADP + CO2 + Phosphoenolpyruvate  (cytosol)
   Genes: WP_018661304.1

Subsystem: Anaplerotic Reactions